# Toluene degradation - Xanthomonas sacchari
KEGG pathway xsa00623
Organism: Xanthomonas sacchari (Prokaryotes > Bacteria > other Gammaproteobacteria > Xanthomonas)
Projected from a reference pathway through KEGG orthologs, so not all of it need apply to this organism.
Class: Metabolism > Xenobiotics biodegradation and metabolism

## Toluene degradation, toluene => benzoate (module M00538, partly present)
(1) Toluene => Benzyl alcohol. Reaction R02550. No gene is listed for this step.
(2) Benzyl alcohol => Benzaldehyde. Benzyl alcohol + NAD+ <=> Benzaldehyde + NADH + H+ (R01763, EC 1.1.1.90). Catalysed by aryl-alcohol dehydrogenase: SB85_10125.
(3) Benzaldehyde => Benzoate. Benzaldehyde + NAD+ + H2O <=> Benzoate + NADH + H+ (R01419, EC 1.2.1.28). Catalysed by benzaldehyde dehydrogenase (NAD): SB85_10130, SB85_14065.

## Further reactions
  3-Hydroxybenzaldehyde => 3-Hydroxybenzoate. 3-Hydroxybenzaldehyde + NAD+ + H2O <=> 3-Hydroxybenzoate + NADH + H+ (R07667, EC 1.2.1.28). Catalysed by benzaldehyde dehydrogenase (NAD): SB85_10130, SB85_14065.
  4-Hydroxybenzaldehyde => 4-Hydroxybenzoate. 4-Hydroxybenzaldehyde + NAD+ + H2O <=> 4-Hydroxybenzoate + NADH + H+ (R01293, EC 1.2.1.28). Catalysed by benzaldehyde dehydrogenase (NAD): SB85_10130, SB85_14065.
  4-Methylcatechol => 3-Methyl-cis,cis-hexadienedioate. 4-Methylcatechol + Oxygen <=> 3-Methyl-cis,cis-hexadienedioate (R05299, EC 1.13.11.1). Catalysed by catechol 1,2-dioxygenase: SB85_10160.
  3-Methyl-cis,cis-hexadienedioate => 4-Methylmuconolactone. 4-Methylmuconolactone <=> 3-Methyl-cis,cis-hexadienedioate (R05300, EC 5.5.1.1). Catalysed by muconate cycloisomerase: SB85_10170.
  3-Methyl-cis,cis-hexadienedioate <=> 3-Methylmuconolactone (R09229, EC 5.5.1.1). Catalysed by muconate cycloisomerase: SB85_10170.

## Compounds on the reference map, across all species
Succinyl-CoA; 4-Hydroxybenzoate; Benzoate; 3,4-Dihydroxybenzoate; Benzaldehyde; Benzoyl-CoA; Benzyl alcohol; 3-Hydroxybenzoate; 4-Hydroxybenzaldehyde; Toluene; 3-Cresol; 4-Cresol; o-Cresol; 4-Sulfobenzoate; 2,3-Dihydroxytoluene; 3-Hydroxybenzaldehyde; 3-Hydroxybenzyl alcohol; 3-Methyl-cis,cis-hexadienedioate; 3-Methylmuconolactone; 4-Methylmuconolactone; Toluene-cis-dihydrodiol; Toluene-4-sulfonate; 4-Sulfobenzyl alcohol; 4-Sulfobenzaldehyde; 4-Methylcatechol; Benzylsuccinate; Benzylsuccinyl-CoA; E-Phenylitaconyl-CoA; (2S)-[(R)-Hydroxy(phenyl)methyl]succinyl-CoA; (S)-2-Benzoylsuccinyl-CoA; 2,4-Dimethylphenol; 2,4-Dichlorotoluene; 4,6-Dichloro-3-methyl-cis-1,2-dihydroxycyclohexa-3,5-diene; 4,6-Dichloro-3-methylcatechol; 3,5-Dichloro-2-methylmuconate; 2-Chloro-5-methyl-cis-dienelactone; 2-Chloro-5-methylmaleylacetate; 5-Methylmaleylacetate; 2-Methyl-3-oxoadipate; 3,5-Dichloro-2-methylmuconolactone; 3-Chloro-2-methyldienelactone; 3-Chloro-2-methylmaleylacetate; 4-Methyl-3-oxoadipate-enol-lactone; 4-Methyl-3-oxoadipate; 4-Hydroxy-3-methylbenzaldehyde; 4-Hydroxy-3-methylbenzoate; 4-Hydroxyisophthalate

## Related pathways
  Benzoate degradation; Xylene degradation
